Wybutosine-tRNA(Phe) biosynthesis in Glarea lozoyensis ATCC 20868

Class: tRNA modification. Proteins placed by automatic annotation (unreviewed entries).

Member: tRNA 4-demethylwyosine synthase (AdoMet-dependent) (EC 4.1.3.44). Genes: GLAREA_09520 (S3CRV2)
  N(1)-methylguanosine(37) in tRNA(Phe) + pyruvate + S-adenosyl-L-methionine = 4-demethylwyosine(37) in tRNA(Phe) + 5'-deoxyadenosine + L-methionine + CO2 + H2O [RHEA:36347]
Member: tRNA(Phe) (4-demethylwyosine(37)-C(7)) aminocarboxypropyltransferase (EC 2.5.1.114). Genes: GLAREA_01555 (S3DGA3)
  4-demethylwyosine(37) in tRNA(Phe) + S-adenosyl-L-methionine = 4-demethyl-7-[(3S)-3-amino-3-carboxypropyl]wyosine(37) in tRNA(Phe) + S-methyl-5'-thioadenosine + H(+) [RHEA:36355]
Member: tRNA(Phe) {7-[3-amino-3-(methoxycarbonyl)propyl]wyosine(37)-N}-methoxycarbonyltransferase (EC 2.3.1.231); tRNA(Phe) [7-(3-amino-3-carboxypropyl)wyosine(37)-O]-methyltransferase (EC 2.1.1.290). Genes: GLAREA_01694 (S3CH63)
  7-[(3S)-(3-amino-3-methoxycarbonyl)propyl]wyosine(37) in tRNA(Phe) + S-adenosyl-L-methionine + CO2 = wybutosine(37) in tRNA(Phe) + S-adenosyl-L-homocysteine + 2 H(+) [RHEA:37119]
  7-[(3S)-3-amino-3-carboxypropyl]wyosine(37) in tRNA(Phe) + S-adenosyl-L-methionine = 7-[(3S)-(3-amino-3-methoxycarbonyl)propyl]wyosine(37) in tRNA(Phe) + S-adenosyl-L-homocysteine [RHEA:36903]
